(R)-pantothenate biosynthesis in Macellibacteroides fermentans

Class: Cofactor biosynthesis. Proteins placed by automatic annotation (unreviewed entries).

Sub-pathway: (R)-pantoate from 3-methyl-2-oxobutanoate
Step 1 of 2: 3-methyl-2-oxobutanoate hydroxymethyltransferase (EC 2.1.2.11). Genes: panB (SAMN05660349_01657, A0A1T5C3W0), panB (F5613_000181, A0A8E1ZWV2)
  (6R)-5,10-methylene-5,6,7,8-tetrahydrofolate + 3-methyl-2-oxobutanoate + H2O = 2-dehydropantoate + (6S)-5,6,7,8-tetrahydrofolate [RHEA:11824]
Step 2 of 2: 2-dehydropantoate 2-reductase (EC 1.1.1.169). Genes: SAMN05660349_02188 (A0A1T5CZK6), F5613_001275 (A0A8E1ZX84)
  (R)-pantoate + NADP(+) = 2-dehydropantoate + NADPH + H(+) [RHEA:16233]

Sub-pathway: beta-alanine from L-aspartate
Step 1 of 1: aspartate 1-decarboxylase (EC 4.1.1.11). Genes: panD (SAMN05660349_00034, A0A1T4ZRU3), panD (F5613_001476, A0A8E2A227)
  L-aspartate + H(+) = beta-alanine + CO2 [RHEA:19497]

Sub-pathway: (R)-pantothenate from (R)-pantoate and beta-alanine
Step 1 of 1: pantoate--beta-alanine ligase (AMP-forming) (EC 6.3.2.1). Genes: panC (SAMN05660349_00033, A0A1T4ZRV9), panC (F5613_001475, A0A8E1ZVT2)
  (R)-pantoate + beta-alanine + ATP = (R)-pantothenate + AMP + diphosphate + H(+) [RHEA:10912]
